DTTP biosynthesis in Pseudoalteromonas byunsanensis

Class: Pyrimidine metabolism. Proteins placed by automatic annotation (unreviewed entries).

Member: thymidylate synthase (EC 2.1.1.45). Genes: thyA (BIW53_07915, A0A1S1N6V7)
  dUMP + (6R)-5,10-methylene-5,6,7,8-tetrahydrofolate = 7,8-dihydrofolate + dTMP [RHEA:12104]
